XMP biosynthesis via de novo pathway in Brachypteracias leptosomus

Class: Purine metabolism. Proteins placed by automatic annotation (unreviewed entries).

Sub-pathway: XMP from IMP
Step 1 of 1: IMP dehydrogenase (EC 1.1.1.205). Genes: Impdh2 (BRALEP_R04617, A0A7L2V711)
  IMP + NAD(+) + H2O = XMP + NADH + H(+) [RHEA:11708]
